Carbohydrate-active enzymes of one genome, by CAZy family (locus or protein name [GenBank protein]).
Glycoside Hydrolases (GH) in 102 proteins; GlycosylTransferases (GT) in 53 proteins; Polysaccharide Lyases (PL) in 4 proteins; Carbohydrate Esterases (CE) in 6 proteins; Auxiliary Activitys (AA) in 4 proteins; Carbohydrate-Binding Modules (CBM) in 48 proteins

GH1 (5): ABE83_09705 [ALC27333.1]; ABE83_23990 [ALC29776.1]; ABE83_15725 [ALC28395.1]; ABE83_06105 [ALC31751.1]; ABE83_02600 [ALC26099.1]
GH2 (1): ABE83_32875 [ALC31328.1]
GH2+CBM42+CBM42 (1): ABE83_05760 [ALC26642.1]
GH3 (4): ABE83_24340 [ALC29836.1]; ABE83_25965 [ALC30110.1]; ABE83_15265 [ALC28313.1]; ABE83_11285 [ALC27611.1]
GH4 (2): ABE83_04125 [ALC26357.1]; ABE83_24790 [ALC29907.1]
GH5 (2): ABE83_11055 [ALC27571.1]; ABE83_05735 [ALC26638.1]
GH6 (3): ABE83_10500 [ALC27469.1]; ABE83_12065 [ALC27749.1]; ABE83_23815 [ALC29749.1]
GH6+CBM3 (1): ABE83_01120 [ALC25835.1]
GH13 (5): ABE83_10390 [ALC27449.1]; ABE83_26915 [ALC30276.1]; ABE83_10385 [ALC27448.1]; ABE83_06085 [ALC26703.1]; ABE83_34215 [ALC31565.1]
GH13+CBM20 (1): ABE83_26925 [ALC30277.1]
GH13+CBM41+CBM41+CBM48+GH13 (1): ABE83_26930 [ALC30278.1]
GH15 (2): ABE83_29130 [ALC30669.1]; ABE83_28800 [ALC30610.1]
GH16 (3): ABE83_32315 [ALC31232.1]; ABE83_26550 [ALC30212.1]; ABE83_24180 [ALC29807.1]
GH18 (5): ABE83_30870 [ALC30974.1]; ABE83_31955 (fragment) [ALC32253.1]; ABE83_00955 [ALC25809.1]; ABE83_12125 [ALC27761.1]; ABE83_33670 [ALC31465.1]
GH18+CBM5 (1): ABE83_30795 [ALC30962.1]
GH20 (3): ABE83_13135 [ALC27933.1]; ABE83_23270 [ALC32082.1]; ABE83_05595 [ALC26612.1]
GH23 (1): ABE83_16685 [ALC28565.1]
GH25 (2): ABE83_33880 [ALC31506.1]; ABE83_10960 [ALC27554.1]
GH26 (1): ABE83_03140 [ALC26190.1]
GH29 (1): ABE83_06100 [ALC26706.1]
GH30+CBM13 (1): ABE83_34320 [ALC31585.1]
GH31 (1): ABE83_31025 [ALC31005.1]
GH33 (1): ABE83_13020 [ALC27916.1]
GH35 (1): ABE83_27980 [ALC30458.1]
GH43 (3): ABE83_21410 [ALC29343.1]; ABE83_24495 [ALC32110.1]; ABE83_03120 [ALC31692.1]
GH55 (2): ABE83_11855 [ALC27713.1]; ABE83_03145 [ALC31693.1]
GH64 (2): ABE83_09580 [ALC27310.1]; ABE83_03785 [ALC26295.1]
GH65+CBM32 (1): ABE83_12145 [ALC31850.1]
GH75 (1): ABE83_05220 [ALC31736.1]
GH76 (1): ABE83_24500 [ALC32111.1]
GH77 (1): ABE83_24835 [ALC29916.1]
GH81 (1): ABE83_15705 [ALC28391.1]
GH84+CBM32 (1): ABE83_24825 [ALC29914.1]
GH92 (1): ABE83_24080 [ALC29791.1]
GH101+CBM51 (1): ABE83_09575 [ALC27309.1]
GH109 (1): ABE83_31835 [ALC31145.1]
GH114 (1): ABE83_34235 [ALC31569.1]
GH154 (1): ABE83_03280 [ALC26208.1]
GH158+CBM32 (1): ABE83_02610 [ALC26101.1]
GH171 (1): ABE83_29565 [ALC30745.1]
GH178 (1): ABE83_26345 [ALC30176.1]
GH184 (2): ABE83_07675 [ALC26976.1]; ABE83_11790 [ALC31844.1]
GHnc (8): ABE83_12305 [ALC27791.1]; ABE83_28115 [ALC30482.1]; ABE83_34055 [ALC31537.1]; ABE83_13000 [ALC27912.1]; ABE83_03975 [ALC26329.1]; ABE83_28930 [ALC30633.1]; ABE83_01650 [ALC25934.1]; ABE83_07100 [ALC26887.1]
GHnc+CBM50 (3): ABE83_22540 [ALC29527.1]; ABE83_22545 [ALC32069.1]; ABE83_02570 [ALC26093.1]
GT1 (2): ABE83_06045 [ALC31749.1]; ABE83_20080 [ALC32011.1]
GT2 (17): ABE83_03415 [ALC26228.1]; ABE83_12085 [ALC27753.1]; ABE83_17545 [ALC31951.1]; ABE83_25140 [ALC29970.1]; ABE83_07745 (fragment) [ALC31784.1]; ABE83_02170 [ALC26019.1]; ABE83_13005 [ALC27913.1]; ABE83_25525 [ALC30033.1]; ABE83_30895 [ALC30979.1]; ABE83_23660 [ALC29720.1]; ABE83_25190 [ALC29980.1]; ABE83_21080 [ALC29286.1]; ABE83_24680 [ALC29889.1]; ABE83_32665 [ALC31293.1]; ABE83_10515 [ALC27472.1]; ABE83_24185 [ALC29808.1]; ABE83_06620 [ALC26801.1]
GT4 (14): ABE83_30470 [ALC30900.1]; ABE83_25135 (fragment) [ALC32124.1]; ABE83_01615 [ALC25928.1]; ABE83_06645 [ALC26806.1]; ABE83_01590 [ALC31658.1]; ABE83_27320 [ALC32172.1]; ABE83_29065 [ALC30656.1]; ABE83_06625 [ALC26802.1]; ABE83_32210 [ALC31213.1]; ABE83_11605 [ALC31841.1]; ABE83_29250 [ALC30692.1]; ABE83_25155 [ALC29973.1]; ABE83_26335 [ALC30174.1]; ABE83_16130 [ALC28467.1]
GT20 (1): ABE83_15860 [ALC28418.1]
GT28 (2): ABE83_13100 [ALC27927.1]; ABE83_27570 [ALC30386.1]
GT35 (1): ABE83_10380 [ALC27447.1]
GT39 (1): ABE83_22100 [ALC29452.1]
GT51 (4): ABE83_23540 [ALC29704.1]; ABE83_12255 [ALC27782.1]; ABE83_18150 [ALC28793.1]; ABE83_20130 [ALC29125.1]
GT81 (1): ABE83_15855 [ALC28417.1]
GT87 (1): ABE83_26240 [ALC30157.1]
GT119 (4): ABE83_27565 [ALC30385.1]; ABE83_25095 [ALC29964.1]; ABE83_18390 [ALC28835.1]; ABE83_10870 [ALC27537.1]
GT121 (1): ABE83_01600 [ALC25925.1]
GTnc (4): ABE83_22895 [ALC29590.1]; ABE83_26560 [ALC30214.1]; ABE83_25150 [ALC29972.1]; ABE83_03695 [ALC26277.1]
PL1 (1): ABE83_05165 [ALC26537.1]
PL8 (1): ABE83_00480 [ALC25730.1]
PL31 (1): ABE83_28140 [ALC30487.1]
PL42 (1): ABE83_31745 [ALC31129.1]
CE1 (1): ABE83_10090 [ALC31816.1]
CE4 (2): ABE83_10965 [ALC27555.1]; ABE83_02425 [ALC26068.1]
CE9 (1): ABE83_15885 [ALC28423.1]
CE14 (2): ABE83_11875 [ALC27717.1]; ABE83_12620 [ALC27840.1]
AA10 (4): ABE83_23835 [ALC29752.1]; ABE83_29400 [ALC30719.1]; ABE83_34115 [ALC31547.1]; ABE83_24005 [ALC29778.1]
CBM2+GH18 (2): ABE83_14260 [ALC28135.1]; ABE83_10685 [ALC27503.1]
CBM3+GHnc (1): ABE83_05600 [ALC26613.1]
CBM5+GH19 (1): ABE83_19820 [ALC29073.1]
CBM6 (2): ABE83_03500 [ALC26242.1]; ABE83_04455 [ALC26410.1]
CBM11+GH3 (1): ABE83_09700 [ALC27332.1]
CBM12 (2): ABE83_20490 [ALC29183.1]; ABE83_20495 [ALC29184.1]
CBM12+GH19 (1): ABE83_01020 [ALC25820.1]
CBM13 (4): ABE83_04525 [ALC26421.1]; ABE83_12235 [ALC27778.1]; ABE83_07040 [ALC26879.1]; ABE83_12995 [ALC27911.1]
CBM16+GH18 (2): ABE83_09055 [ALC27215.1]; ABE83_12440 [ALC27812.1]
CBM25+CBM25+GH13 (1): ABE83_32915 [ALC31336.1]
CBM32+CBM32+CBM32+GH87 (1): ABE83_32970 [ALC31345.1]
CBM32+CBM32+GH16 (1): ABE83_33595 [ALC31452.1]
CBM32+GH55 (1): ABE83_33590 [ALC31451.1]
CBM32+GH87 (1): ABE83_01355 [ALC25879.1]
CBM35 (3): ABE83_06165 [ALC26717.1]; ABE83_25610 [ALC30049.1]; ABE83_15895 [ALC28424.1]
CBM42 (1): ABE83_26640 [ALC30228.1]
CBM48+GH13 (4): ABE83_06080 [ALC26702.1]; ABE83_06110 [ALC26707.1]; ABE83_10325 [ALC31823.1]; ABE83_10400 [ALC31825.1]
CBM50 (3): ABE83_10240 [ALC27422.1]; ABE83_17320 [ALC28658.1]; ABE83_03630 [ALC26266.1]
CBM50+GHnc (1): ABE83_01375 [ALC25882.1]
CBMnc+GH92 (1): ABE83_06460 [ALC26771.1]

The entry described above is Streptomyces sp. CFMR 7.